EMBL GEMs Nostoc punctiforme PCC 73102 ATCC 29133 PCC 73102: Exchange and demand reactions
Organism: Nostoc punctiforme PCC 73102 ATCC 29133 PCC 73102
122 reactions.

Boundary reactions, extracellular space, both ways: D-Glucose; H2O; Meso-2,6-Diaminoheptanedioate; H+; L-Leucine; L-Alanine; Chloride; L-Arabinose; Acetaldehyde; Acetate; Choline; Phosphate; Adenosine; Ammonium; D-Alanine; L-Glutamine; Glycine; L-Serine; L-Arginine; Allantoin; Cys-Gly; D Arabinose; Fe3+; L-Lysine; Arsenite; Arsenate; Potassium; L-Proline; Cellobiose; Methanol; Alpha Methyl D glucoside; Beta Methylglucoside; Butanol; Butanesulfonate; Calcium; 1,5-Diaminopentane; Citrate; Magnesium; Mn2+; Co2+; Zinc; CO2; Cu2+; O2; L-Glutamate; Cytidine; Diacetyl; Deoxyadenosine; Decanoate (n-C10:0); Deoxycytidine; 2-Dehydro-3-deoxy-D-gluconate; Deoxyuridine; D-Galacturonate; Tetradecanoate (n-C14:0); Ethanesulfonate; Ethanesulfonate; Fe2+; Enterochelin; Fe-enterobactin; Formamide; D-Glucose 1-phosphate; Alpha-D-Galactose 1-phosphate; D-Galactose; Galactitol; Reduced glutathione; D-Glucuronate; Glycerol 3-phosphate; D-Glyceraldehyde; Glycine betaine; Glycerol; Guanosine; Oxidized glutathione; Hydrogen peroxide; Guanine; Carbonic acid; Hydrogen sulfide; L-Histidine; 4-Hydroxyphenylacetate; Hexanoate (n-C6:0); Taurine; Indole 3 acetaldehyde; L-Isoleucine; Indole; Myo-Inositol; Isethionic acid; Isethionate; Lactose; Maltoheptaose; Methanesulfonate; Nitrous oxide; Nitrite; Nitric oxide; Uridine; Undecaprenyl diphosphate galactose-rhamnose-mannose-abequose-acetyl; Octanoate (n-C8:0); Phenylacetic acid; Phthiocerol dimycocerosate A (Mtb); (R)-Pantothenate; Putrescine; Pyridoxine; Sulfate; Urate; Raffinose; Ribitol; Spermidine; Urea; D-Ribose; Salmochelin-S4; D-Sorbitol; Sulfur; Sulfoacetate; Thymidine; Trehalose; Xylan (12 backbone units, 3 glcur side chain); Xylan (4 backbone units, 1 glcur side chain); Xylan (8 backbone units, 2 glcur side chain).

Boundary reactions, cytosol, leaves the system: 2-Octaprenyl-6-hydroxyphenol; 4-Hydroxy-benzyl alcohol; 5'-deoxyribose; Heme O; Lipoate (protein bound); Siroheme.